Organism: Methylotenera versatilis 301. Proteins placed by automatic annotation (unreviewed entries).

Sub-pathway: IMP from 5-formamido-1-(5-phospho-D-ribosyl)imidazole-4-carboxamide
Step 1 of 1: IMP cyclohydrolase (EC 3.5.4.10); phosphoribosylaminoimidazolecarboxamide formyltransferase (EC 2.1.2.3). Genes: purH (M301_0389, D7DLU2)
  IMP + H2O = 5-formamido-1-(5-phospho-D-ribosyl)imidazole-4-carboxamide [RHEA:18445]
  (6R)-10-formyltetrahydrofolate + 5-amino-1-(5-phospho-beta-D-ribosyl)imidazole-4-carboxamide = 5-formamido-1-(5-phospho-D-ribosyl)imidazole-4-carboxamide + (6S)-5,6,7,8-tetrahydrofolate [RHEA:22192]

Sub-pathway: N(1)-(5-phospho-D-ribosyl)glycinamide from 5-phospho-alpha-D-ribose 1-diphosphate
Step 1 of 2: amidophosphoribosyltransferase (EC 2.4.2.14). Genes: purF (M301_1184, D7DHN3)
  5-phospho-beta-D-ribosylamine + L-glutamate + diphosphate = 5-phospho-alpha-D-ribose 1-diphosphate + L-glutamine + H2O [RHEA:14905]
Step 2 of 2: phosphoribosylamine--glycine ligase (EC 6.3.4.13). Genes: purD (M301_0388, D7DLU1)
  5-phospho-beta-D-ribosylamine + glycine + ATP = N(1)-(5-phospho-beta-D-ribosyl)glycinamide + ADP + phosphate + H(+) [RHEA:17453]

Sub-pathway: N(2)-formyl-N(1)-(5-phospho-D-ribosyl)glycinamide from N(1)-(5-phospho-D-ribosyl)glycinamide (formate route)
Step 1 of 1: phosphoribosylglycinamide formyltransferase 2 (EC 6.3.1.21). Genes: purT (M301_1623, D7DIW8)
  N(1)-(5-phospho-beta-D-ribosyl)glycinamide + formate + ATP = N(2)-formyl-N(1)-(5-phospho-beta-D-ribosyl)glycinamide + ADP + phosphate + H(+) [RHEA:24829]

Sub-pathway: 5-amino-1-(5-phospho-D-ribosyl)imidazole from N(2)-formyl-N(1)-(5-phospho-D-ribosyl)glycinamide
Step 1 of 2: phosphoribosylformylglycinamidine synthase (EC 6.3.5.3). Genes: purL (M301_0789, D7DPC9)
  N(2)-formyl-N(1)-(5-phospho-beta-D-ribosyl)glycinamide + L-glutamine + ATP + H2O = 2-formamido-N(1)-(5-O-phospho-beta-D-ribosyl)acetamidine + L-glutamate + ADP + phosphate + H(+) [RHEA:17129]
Step 2 of 2: phosphoribosylformylglycinamidine cyclo-ligase (EC 6.3.3.1). Genes: purM (M301_0251, D7DL27)
  2-formamido-N(1)-(5-O-phospho-beta-D-ribosyl)acetamidine + ATP = 5-amino-1-(5-phospho-beta-D-ribosyl)imidazole + ADP + phosphate + H(+) [RHEA:23032]

Sub-pathway: 5-amino-1-(5-phospho-D-ribosyl)imidazole-4-carboxylate from 5-amino-1-(5-phospho-D-ribosyl)imidazole (N5-CAIR route)
Step 1 of 2: 5-(carboxyamino)imidazole ribonucleotide synthase (EC 6.3.4.18). Genes: purK (M301_0535, D7DMY0)
  5-amino-1-(5-phospho-beta-D-ribosyl)imidazole + hydrogencarbonate + ATP = 5-carboxyamino-1-(5-phospho-D-ribosyl)imidazole + ADP + phosphate + 2 H(+) [RHEA:19317]
Step 2 of 2: 5-(carboxyamino)imidazole ribonucleotide mutase (EC 5.4.99.18). Genes: purE (M301_0534, D7DMX9)
  5-carboxyamino-1-(5-phospho-D-ribosyl)imidazole + H(+) = 5-amino-1-(5-phospho-D-ribosyl)imidazole-4-carboxylate [RHEA:13193]

Sub-pathway: 5-amino-1-(5-phospho-D-ribosyl)imidazole-4-carboxamide from 5-amino-1-(5-phospho-D-ribosyl)imidazole-4-carboxylate
Step 1 of 2: phosphoribosylaminoimidazolesuccinocarboxamide synthase (EC 6.3.2.6). Genes: purC (M301_2395, D7DM64)
  5-amino-1-(5-phospho-D-ribosyl)imidazole-4-carboxylate + L-aspartate + ATP = (2S)-2-[5-amino-1-(5-phospho-beta-D-ribosyl)imidazole-4-carboxamido]succinate + ADP + phosphate + 2 H(+) [RHEA:22628]
Step 2 of 2: adenylosuccinate lyase (EC 4.3.2.2). Genes: M301_0683 (D7DNQ0)
  (2S)-2-[5-amino-1-(5-phospho-beta-D-ribosyl)imidazole-4-carboxamido]succinate = 5-amino-1-(5-phospho-beta-D-ribosyl)imidazole-4-carboxamide + fumarate [RHEA:23920]
  N(6)-(1,2-dicarboxyethyl)-AMP = fumarate + AMP [RHEA:16853]

Sub-pathway: formate from 10-formyl-5,6,7,8-tetrahydrofolate
Step 1 of 1: formyltetrahydrofolate deformylase (EC 3.5.1.10). Genes: purU (M301_2624, D7DNI0)
  (6R)-10-formyltetrahydrofolate + H2O = (6S)-5,6,7,8-tetrahydrofolate + formate + H(+) [RHEA:19833]

Pathway: IMP biosynthesis via de novo pathway (purine metabolism) in Methylotenera versatilis 301.
